Target: CAPRIN1
Organism: Homo sapiens
Evidence: text mining, prediction, high-throughput screens or automatic expansion of pathway diagrams; not curated as such by hand
Identifier: Q14444
Protein name: Caprin-1

Text-mined or predicted regulation:
1. Transcription factors without a cited paper, each regulates transcription of CAPRIN1: CEBPA, E2F1, E2F4, ETS1, FOS, FOXA1, FOXP1, GATA2, GATA3, MITF, TFAP2C [PAZAR, DoRothEA confidence D]; CTCF, STAT1 [ARACNe-GTEx, PAZAR, DoRothEA confidence D]; GLYR1, GTF2B, IRF2, SOX9, TBP, USF1 [ReMap, DoRothEA confidence D]